L-tryptophan biosynthesis in Leucobacter aridicollis

Class: Amino-acid biosynthesis. Proteins placed by automatic annotation (unreviewed entries).

Sub-pathway: L-tryptophan from chorismate
Step 2 of 5: anthranilate phosphoribosyltransferase (EC 2.4.2.18). Genes: trpD (BJ960_001492, A0A852R8D0)
  N-(5-phospho-beta-D-ribosyl)anthranilate + diphosphate = 5-phospho-alpha-D-ribose 1-diphosphate + anthranilate [RHEA:11768]
Step 3 of 5: phosphoribosylanthranilate isomerase (EC 5.3.1.24). Genes: trpF (BJ960_001493, A0A852RCS9)
  N-(5-phospho-beta-D-ribosyl)anthranilate = 1-(2-carboxyphenylamino)-1-deoxy-D-ribulose 5-phosphate [RHEA:21540]
Step 4 of 5: indole-3-glycerol-phosphate synthase (EC 4.1.1.48). Genes: BJ960_001385 (A0A852RIR9)
  1-(2-carboxyphenylamino)-1-deoxy-D-ribulose 5-phosphate + H(+) = (1S,2R)-1-C-(indol-3-yl)glycerol 3-phosphate + CO2 + H2O [RHEA:23476]
Step 5 of 5: tryptophan synthase (EC 4.2.1.20). Genes: trpB (BJ960_001386, A0A852QW75), trpB (BJ960_001364, A0A852QYX9), trpA (BJ960_001387, A0A852RE39)
  (1S,2R)-1-C-(indol-3-yl)glycerol 3-phosphate + L-serine = D-glyceraldehyde 3-phosphate + L-tryptophan + H2O [RHEA:10532]
